# Amino acid metabolism > biosynthesis > shikimate family > tryptophan

Organism: Acer truncatum
Source: MapMan bin assignment (PLAZA 5.0)

Amino acid metabolism > biosynthesis > shikimate family > tryptophan > anthranilate synthase heterodimer (2):
Atru.chr12.12, Atru.chr11.745

Amino acid metabolism > biosynthesis > shikimate family > tryptophan > anthranilate phosphoribosyltransferase (1):
- Atru.chr9.2499

Amino acid metabolism > biosynthesis > shikimate family > tryptophan > phosphoribosyanthranilate isomerase (2):
Atru.chr12.48, Atru.chr7.2145

Amino acid metabolism > biosynthesis > shikimate family > tryptophan > indole-3-glycerol phosphate synthase (1):
Atru.chr6.3414

Amino acid metabolism > biosynthesis > shikimate family > tryptophan > tryptophan synthase heterodimer (2):
Atru.chr2.3267, Atru.chr5.1557

Identifier: 4.1.5.3
Parent bin: Amino acid metabolism > biosynthesis > shikimate family
Child terms with annotated genes: Amino acid metabolism > biosynthesis > shikimate family > tryptophan > anthranilate synthase heterodimer (2); Amino acid metabolism > biosynthesis > shikimate family > tryptophan > anthranilate phosphoribosyltransferase (1); Amino acid metabolism > biosynthesis > shikimate family > tryptophan > phosphoribosyanthranilate isomerase (2); Amino acid metabolism > biosynthesis > shikimate family > tryptophan > indole-3-glycerol phosphate synthase (1); Amino acid metabolism > biosynthesis > shikimate family > tryptophan > tryptophan synthase heterodimer (2)
